Organism: Arabidopsis thaliana
Source: MapMan bin assignment (MapMan store resource 532)

Component MTA (1):
MTA

Component MTB (1):
- EMB1691 (Methyltransferase MT-A70 family protein)

Regulatory component FIP37 (1):
FIP37

Regulatory component VIR (1):
EMB2016

MapMan bin: RNA processing > RNA modification > mRNA methylation > adenosine N6-methylation > adenosine N6-methyltransferase complex
Identifier: 16.2.5.1.1
Parent bin: RNA processing > RNA modification > mRNA methylation > adenosine N6-methylation
Child terms with annotated genes: RNA processing > RNA modification > mRNA methylation > adenosine N6-methylation > adenosine N6-methyltransferase complex > component MTA (1); RNA processing > RNA modification > mRNA methylation > adenosine N6-methylation > adenosine N6-methyltransferase complex > component MTB (1); RNA processing > RNA modification > mRNA methylation > adenosine N6-methylation > adenosine N6-methyltransferase complex > regulatory component FIP37 (1); RNA processing > RNA modification > mRNA methylation > adenosine N6-methylation > adenosine N6-methyltransferase complex > regulatory component VIR (1)
